Organism: Capitella teleta. Proteins placed by automatic annotation (unreviewed entries).

Member: tRNA 4-demethylwyosine synthase (AdoMet-dependent) (EC 4.1.3.44). Genes: CapteG180119 (N1PBB7)
  N(1)-methylguanosine(37) in tRNA(Phe) + pyruvate + S-adenosyl-L-methionine = 4-demethylwyosine(37) in tRNA(Phe) + 5'-deoxyadenosine + L-methionine + CO2 + H2O [RHEA:36347]
Member: tRNA(Phe) 7-[(3-amino-3-carboxypropyl)-4-demethylwyosine(37)-N(4)]-methyltransferase (EC 2.1.1.282). Genes: CapteG167017 (R7V909)
  4-demethyl-7-[(3S)-3-amino-3-carboxypropyl]wyosine(37) in tRNA(Phe) + S-adenosyl-L-methionine = 7-[(3S)-3-amino-3-carboxypropyl]wyosine(37) in tRNA(Phe) + S-adenosyl-L-homocysteine + H(+) [RHEA:36635]
Member: tRNA(Phe) [7-(3-amino-3-carboxypropyl)wyosine(37)-O]-methyltransferase (EC 2.1.1.290); tRNA(Phe) {7-[3-amino-3-(methoxycarbonyl)propyl]wyosine(37)-N}-methoxycarbonyltransferase (EC 2.3.1.231). Genes: CapteG220116 (R7URS4)
  7-[(3S)-3-amino-3-carboxypropyl]wyosine(37) in tRNA(Phe) + S-adenosyl-L-methionine = 7-[(3S)-(3-amino-3-methoxycarbonyl)propyl]wyosine(37) in tRNA(Phe) + S-adenosyl-L-homocysteine [RHEA:36903]
  7-[(3S)-(3-amino-3-methoxycarbonyl)propyl]wyosine(37) in tRNA(Phe) + S-adenosyl-L-methionine + CO2 = wybutosine(37) in tRNA(Phe) + S-adenosyl-L-homocysteine + 2 H(+) [RHEA:37119]

Pathway: wybutosine-tRNA(Phe) biosynthesis (trna modification) in Capitella teleta.
